L-arabinose degradation via L-ribulose in Humibacter ginsenosidimutans

Class: Carbohydrate degradation. Proteins placed by automatic annotation (unreviewed entries).

Sub-pathway: D-xylulose 5-phosphate from L-arabinose (bacterial route)
Step 1 of 3: L-arabinose isomerase (EC 5.3.1.4). Genes: araA (FPZ11_17325, A0A5B8M8C6)
  beta-L-arabinopyranose = L-ribulose [RHEA:14821]
